EMBL GEMs Patulibacter americanus DSM 16676: Glutamate metabolism
Organism: Patulibacter americanus DSM 16676
5 reactions and 8 genes.
The model file names no subsystems; reactions are grouped by the subsystem or pathway that their identifiers have in BiGG, VMH, KEGG or MetaCyc, so a group may be only a fragment of its pathway.

1. Glutamine synthetase, EC 6.3.1.2
   ATP + L-Glutamate + Ammonium => ADP + L-Glutamine + H+ + Phosphate  (cytosol)
   Genes: WP_022927535.1 or WP_022929155.1

2. Glutaminase, EC 6.3.5.5
   L-Glutamine + H2O => L-Glutamate + Ammonium  (cytosol)
   Genes: WP_022929227.1 or WP_022930016.1

3. Glutamate dehydrogenase  NAD, EC 1.4.1.4
   L-Glutamate + H2O + NAD+ => 2-Oxoglutarate + H+ + NADH + Ammonium  (cytosol)
   Genes: WP_051160523.1

4. Glutamate dehydrogenase (NADP), EC 1.4.1.4
   L-Glutamate + H2O + NADP+ <=> 2-Oxoglutarate + H+ + NADPH + Ammonium  (cytosol)
   Genes: WP_022929769.1

5. Glutamate synthase (NADPH), EC 1.4.1.13
   2-Oxoglutarate + L-Glutamine + H+ + NADPH => 2 L-Glutamate + NADP+  (cytosol)
   Genes: WP_022927636.1 and WP_084629467.1